Unassigned in Escherichia fergusonii ATCC 35469
Subsystem of AGORA2 Escherichia fergusonii ATCC 35469, a genome-scale metabolic model of Escherichia fergusonii ATCC 35469, version 2.01. It holds 6 reactions and 10 genes.

- proton + Oxaloacetate => Carbon dioxide + Pyruvate in the cytosol. Oxaloacetate Decarboxylase (EC 1.1.1.38, 1.1.1.40, 4.1.1.-, 4.1.1.3), encoded by g.2499.peg.2919 or g.2499.peg.2458 or (g.2499.peg.2964 or g.2499.peg.2486 or g.2499.peg.1412).
- ATP + proton + Propionate => Propinol adenylate + Diphosphate in the cytosol. Propanoate:CoA ligase (AMP-forming) irreversible, encoded by g.2499.peg.3466.
- Propinol adenylate + Coenzyme A <=> AMP + proton + Propanoyl-CoA in the cytosol. Propinol Adenylate:Coa Ligase (AMP-Forming) Ec:6.2.1.17 Ec:6.2.1.1, encoded by g.2499.peg.3466.
- ATP + D-glycerate => 3-Phospho-D-glycerate + ADP + proton in the cytosol. ATP:(R)-Glycerate 3-Phosphotransferase Ec:2.7.1.31, encoded by g.2499.peg.1871 or (g.2499.peg.268 or g.2499.peg.4149).
- Isocitrate + Nicotinamide adenine dinucleotide phosphate <=> oxalatosuccinate(3-) + proton + Nicotinamide adenine dinucleotide phosphate - reduced in the cytosol. Isocitrate:NADP+ Oxidoreductase (Decarboxylating) Ec:1.1.1.42, encoded by g.2499.peg.250.
- oxalatosuccinate(3-) + proton => 2-Oxoglutarate + Carbon dioxide in the cytosol. Oxalosuccinate:NADP+ Oxidoreductase (Decarboxylating) Ec:1.1.1.42, encoded by g.2499.peg.250.